# RNA biosynthesis > RNA polymerase II-dependent transcription > transcription termination > R-loop removal > ribonuclease (RNH1)

Organism: Selaginella moellendorffii
Source: MapMan bin assignment (PLAZA 5.0)

Genes assigned to this bin (1):
- SMO357G0003

Identifier: 15.3.6.2.2
Parent bin: RNA biosynthesis > RNA polymerase II-dependent transcription > transcription termination > R-loop removal
